CTP biosynthesis via de novo pathway in Salinimonas sediminis

Class: Pyrimidine metabolism. Proteins placed by automatic annotation (unreviewed entries).

Sub-pathway: UDP from UMP (UMPK route)
Step 1 of 1: UMP kinase (EC 2.7.4.22). Genes: pyrH (D0Y50_04365, A0A346NJG5)
  UMP + ATP = UDP + ADP [RHEA:24400]

Sub-pathway: CTP from UDP
Step 2 of 2: CTP synthase (glutamine hydrolyzing) (EC 6.3.4.2). Genes: pyrG (D0Y50_03995, A0A346NJA2)
  UTP + L-glutamine + ATP + H2O = CTP + L-glutamate + ADP + phosphate + 2 H(+) [RHEA:26426]
  UTP + NH4(+) + ATP = CTP + ADP + phosphate + 2 H(+) [RHEA:16597]
  L-glutamine + H2O = L-glutamate + NH4(+) [RHEA:15889]
